Abscisic acid homeostasis

Organism: Vicia faba var. faba
Source: Plant Reactome R-VFA-9608520; GO: abscisic acid homeostasis (GO:1902265)

Inferred computationally, by protein orthology, from the curated rice pathway; names of forms and residue numbers follow that pathway's proteins.

Parent pathway: Hormone signaling, transport, and metabolism
Contains the pathways:
- Abscisic acid biosynthesis

Genes (sub-pathways included) (6): Vfaba.Hedin2.R1.1g184960, Vfaba.Hedin2.R1.1g260120, Vfaba.Hedin2.R1.1g260200, Vfaba.Hedin2.R1.1g260240, Vfaba.Hedin2.R1.2g015400, Vfaba.Hedin2.R1.6g072280